AGORA2 Synergistes jonesii 78 1: Phenylalanine metabolism
Organism: Synergistes jonesii 78 1
4 reactions and 3 genes.

1. 3-dehydroquinate dehydratase, irreversible, EC 4.2.1.10
   3-Dehydroquinate → 3-Dehydroshikimate + H2O  (cytosol)
   Genes: aroD [EH55_RS12645]

2. shikimate dehydrogenase, EC 1.1.1.25
   3-Dehydroshikimate + H+ + NADPH ⇌ NADP+ + Shikimate  (cytosol)
   Genes: aroE [EH55_RS03175]

3. L-arogenate:2-oxoglutarate aminotransferase, EC 2.6.1.57
   L-Arogenate + Oxaloacetate ⇌ L-aspartate + Prephenate  (cytosol)
   Genes: EH55_RS03590

4. Phenylalanine Transaminase, EC 2.6.1.1, 2.6.1.42, 2.6.1.5, 2.6.1.57, 2.6.1.58, 2.6.1.9
   2-Oxoglutarate + L-phenylalanine ⇌ L-glutamate + keto-phenylpyruvate  (cytosol)
   Genes: EH55_RS03590